Organism: Oryza sativa ssp. japonica
Source: MapMan bin assignment (PLAZA 5.0)

Genes assigned to this bin (2):
- LOC107276157 (xyloglucan endotransglucosylase/hydrolase protein 31)
- LOC4343230 (probable xyloglucan endotransglucosylase/hydrolase protein 32)

MapMan bin: Cell wall organisation > hemicellulose > xyloglucan > modification and degradation > xyloglucan endotransglucosylase/hydrolase
Identifier: 21.2.1.2.6
Parent bin: Cell wall organisation > hemicellulose > xyloglucan > modification and degradation
